3,5-dimethoxytoluene biosynthesis

Organism: Carica papaya
Source: PapayaCyc enzyme list, placed on PMN pathways by enzyme name (computationally predicted pathway/genome database)

Identifier: PWY-7076
Synonyms: DMT biosynthesis
Pathway class: Aromatic Compound Biosynthesis; Aroma Compound Biosynthesis
Expected taxonomic range: Spermatophyta
Expected taxonomic range: Spermatophyta
References: PMID 12123815, 16233496, 12177504, 16361520, 18413608

Summary (from the reference record of this pathway):
Research in floral scent has been intensified over the last few decades indicating its importance for biological (pollination, defense), economical (perfume) and breeding (ornamental plants) purposes. Currently, 1719 volatile compounds involved in emitting floral scent comprising 991 species from 90 families and 38 orders have been listed. Amongst them roses with more than 25.000 cultivars make up an important part and research on scent, color and durability has shed some light on the biosynthesis of the main scents found in roses [PMID 12123815] [PMID 16233496] [PMID 12177504]. Modern roses have been derived from European and Chinese roses, all of them being different in the chemical compounds they emit as scent. Chinese roses produce aromatic compounds such as 3,5-dimethoxytoluene (DMT) (this pathway) and 1,3,5-trimethoxybenzene (TMB) (see 1,3,5-trimethoxybenzene biosynthesis) whereas European roses predominantly emit 2-phenylethanol (see phenylethanol biosynthesis) and monoterpenes. In modern roses as a result of a long and intensive history of breeding, both 1,3,5-trimethoxybenzene and 3,5-dimethoxytoluene occur emanating the typical "tea aroma' scent [PMID 16361520] [PMID 18413608]. A number of O-methyltransferases have been identified which catalyze in vitro the two steps of the DMT pathway. It has been demonstrated that in dependence of the availability of substrates the orcinol O-methyltransferases (OOMT's) carry out steps in both DMT- and 1,3,5-trimethoxybenzene biosynthesis which underlines their enzymatic multifunctionality. Based upon the different catalytic properties of OOMT1 and OOMT2 from Rose x hybrid [PMID 12177504] the sequential methylation of orcinol to 3,5-dimethoxytoluene could be demonstrated. Interestingly, only a single amino acid polymorphism in the phenolic substrate binding site seems to be responsible for the different catalytic efficiency of OMT1 and OMT2 towards their preferred substrates [PMID 18413608]. Other orcinol O-methyltransferases were involved in the formation of 3-methoxy-5-hydroxytoluene (this pathway) as well as in the formation of 3,5-dimethoxyphenol (see 1,3,5-trimethoxybenzene biosynthesis) [PMID 12123815] indicating their possible involvement in both pathways.

Reaction steps:
1. S-adenosyl-L-methionine + orcinol => H+ + 3-methoxy 5 hydroxytoluene + S-adenosyl-L-homocysteine (EC 2.1.1.6; RXN-9017)
   enzyme: orcinol O-methyltransferase, encoded by EVM.TU.SUPERCONTIG_50.5, EVM.TU.SUPERCONTIG_50.6, EVM.TU.SUPERCONTIG_1267.1, EVM.TU.SUPERCONTIG_1267.2
2. S-adenosyl-L-methionine + 3-methoxy 5 hydroxytoluene => H+ + 3,5-dimethoxytoluene + S-adenosyl-L-homocysteine (EC 2.1.1.-; RXN-9018)
   enzyme: 3-methoxy-5-hydroxytoluene O-methyltransferase, encoded by EVM.TU.SUPERCONTIG_50.6, EVM.TU.SUPERCONTIG_1267.2

Genes (4): EVM.TU.SUPERCONTIG_50.5, EVM.TU.SUPERCONTIG_50.6, EVM.TU.SUPERCONTIG_1267.1, EVM.TU.SUPERCONTIG_1267.2
